Isopentenyl diphosphate biosynthesis via mevalonate pathway in Virgibacillus salinus

Class: Isoprenoid biosynthesis. Proteins placed by automatic annotation (unreviewed entries).

Other members. Genes: SAMN05216231_3218 (A0A1H1FHK9), SAMN05216231_3216 (A0A1H1FHM5)
